One subsystem of Gut microbiome atlas model msp_0780, a genome-scale metabolic model of unclassified Lachnoclostridium (metagenomic species pangenome msp_0780): 17 reactions.
The model file names no subsystems; reactions are grouped by the subsystem or pathway that their identifiers have in BiGG, VMH, KEGG or MetaCyc, so a group may be only a fragment of its pathway.

1. ATP:D-ribose 5-phosphotransferase, EC 2.7.1.15
   ATP + D-Ribose -> ADP + ribose-5-phosphate  (cytosol)

2. ATP:D-ribose-5-phosphate pyrophosphotransferase, EC 2.7.6.1
   ATP + ribose-5-phosphate -> AMP + PRPP  (cytosol)

3. D-Ribose-5-phosphate ketol-isomerase, EC 5.3.1.6
   ribose-5-phosphate <-> D-Ribulose5-phosphate  (cytosol)

4. D-Ribulose-5-phosphate 3-epimerase, EC 5.1.3.1
   D-Ribulose5-phosphate <-> D-Xylulose5-phosphate  (cytosol)

5. D-Xylulose 5-phosphate D-glyceraldehyde-3-phosphate-lyase, EC 4.1.2.9
   Phosphate + H+ + D-Xylulose5-phosphate -> H2O + Glyceraldehyde3-phosphate + Acetylphosphate  (cytosol)

6. 2-Deoxy-D-ribose-5-phosphate acetaldehyde-lyase, EC 4.1.2.4
   deoxyribose-5-phosphate <-> Acetaldehyde + Glyceraldehyde3-phosphate  (cytosol)

7. Sedoheptulose-7-phosphate:D-glyceraldehyde-3-phosphate, EC 2.2.1.1
   Glyceraldehyde3-phosphate + Sedoheptulose7-phosphate -> ribose-5-phosphate + D-Xylulose5-phosphate  (cytosol)

8. D-Ribose 1,5-phosphomutase, EC 5.4.2.2, 5.4.2.7
   Ribose 1-phosphate <-> ribose-5-phosphate  (cytosol)

9. 2-dehydro-3-deoxy-D-gluconate-6-phosphate, EC 4.1.2.14
   2-Keto-3-deoxy-6-phosphogluconate <-> Pyruvate + Glyceraldehyde3-phosphate  (cytosol)

10. beta-D-Glucose:NAD+ 1-oxoreductase, EC 1.1.1.47
   NAD + beta-D-Glucose <-> NADH + H+ + Gluconolactone  (cytosol)

11. D-Glucono-1,5-lactone lactonohydrolase, EC 3.1.1.17
   H2O + Gluconolactone -> H+ + GLCN  (cytosol)

12. beta-D-Glucose:NADP+ 1-oxoreductase, EC 1.1.1.47
   NADP + beta-D-Glucose <-> NADPH + H+ + Gluconolactone  (cytosol)

13. ATP:2-dehydro-3-deoxy-D-gluconate 6-phosphotransferase, EC 2.7.1.45
   ATP + 2-keto-3-deoxygluconate -> ADP + 2-Keto-3-deoxy-6-phosphogluconate  (cytosol)

14. 6-Phospho-D-glucono-1,5-lactone lactonohydrolase, EC 3.1.1.31
   H2O + 6-phospho-D-glucono-1-5-lactone -> H+ + 6-Phospho-D-gluconate  (cytosol)

15. 2-Deoxy-D-ribose 1-phosphate 1,5-phosphomutase, EC 5.4.2.7
   deoxyribose-1-phosphate <-> deoxyribose-5-phosphate  (cytosol)

16. Deoxyribokinase, EC 2.7.1.15
   ADP + deoxyribose-5-phosphate <-> ATP + Thyminose  (cytosol)

17. glycerate kinase, EC 2.7.1.31
   ATP + Glycerate -> ADP + 2-Phospho-D-glycerate  (cytosol)

Subsystem: Pentose phosphate pathway